Carotenoid biosynthesis - Lacinutrix neustonica
KEGG pathway lnu00906
Organism: Lacinutrix neustonica (Prokaryotes > Bacteria > Bacteroidota > Lacinutrix)
Derived from the reference map by orthology, which does not show that the pathway is active here.
Class: Metabolism > Metabolism of terpenoids and polyketides

[Zeaxanthin biosynthesis, lycopene => beta-carotene => zeaxanthin (module M01045, complete in this genome)]
1. Lycopene <=> gamma-Carotene (R05341, EC 5.5.1.19). Catalysed by lycopene beta-cyclase: N7U66_19605.
2. gamma-Carotene <=> beta-Carotene (R03824, EC 5.5.1.19). Catalysed by lycopene beta-cyclase: N7U66_19605.
3. beta-Carotene => beta-Cryptoxanthin. beta-Carotene + 2 Reduced ferredoxin + H+ + Oxygen <=> beta-Cryptoxanthin + 2 Oxidized ferredoxin + H2O (R07558, EC 1.14.15.24). Catalysed by beta-carotene 3-hydroxylase: N7U66_19610.
4. beta-Cryptoxanthin => Zeaxanthin. beta-Cryptoxanthin + 2 Reduced ferredoxin + H+ + Oxygen <=> Zeaxanthin + 2 Oxidized ferredoxin + H2O (R07559, EC 1.14.15.24). Catalysed by beta-carotene 3-hydroxylase: N7U66_19610.

[Lutein biosynthesis, plants, lycopene => lutein (module M01040, partly present)]
1. Lycopene => delta-Carotene. Reaction R06963. No gene is listed for this step.
2. delta-Carotene <=> alpha-Carotene (R06962, EC 5.5.1.19). Catalysed by lycopene beta-cyclase: N7U66_19605.
3. alpha-Carotene => Zeinoxanthin. alpha-Carotene + 2 Reduced ferredoxin + H+ + Oxygen <=> Zeinoxanthin + 2 Oxidized ferredoxin + H2O (R07530, EC 1.14.15.24). Catalysed by beta-carotene 3-hydroxylase: N7U66_19610.
4. Zeinoxanthin => Lutein. Reaction R07531. No gene is listed for this step.

[Further reactions]
  15-cis-Phytoene => all-trans-Phytofluene. 15-cis-Phytoene + Acceptor <=> all-trans-Phytofluene + Reduced acceptor (R09692, EC 1.3.99.28, 1.3.99.29, 1.3.99.31). Catalysed by phytoene desaturase: N7U66_19620.
  all-trans-Phytofluene => all-trans-zeta-Carotene. all-trans-Phytofluene + Acceptor <=> all-trans-zeta-Carotene + Reduced acceptor (R04787, EC 1.3.99.28, 1.3.99.29, 1.3.99.31). Catalysed by phytoene desaturase: N7U66_19620.
  all-trans-zeta-Carotene => all-trans-Neurosporene. all-trans-zeta-Carotene + Reduced acceptor + Oxygen <=> all-trans-Neurosporene + 2 H2O + Acceptor (R04798, EC 1.3.99.26, 1.3.99.28, 1.3.99.31). Catalysed by phytoene desaturase: N7U66_19620.
  all-trans-Neurosporene => Lycopene. all-trans-Neurosporene + Reduced acceptor + Oxygen <=> Lycopene + Acceptor + 2 H2O (R04800, EC 1.3.99.26, 1.3.99.31). Catalysed by phytoene desaturase: N7U66_19620.
  Canthaxanthin => Phoenicoxanthin. Canthaxanthin + 2 Reduced ferredoxin + H+ + Oxygen <=> Phoenicoxanthin + 2 Oxidized ferredoxin + H2O (R07568, EC 1.14.15.24). Catalysed by beta-carotene 3-hydroxylase: N7U66_19610.
  Phoenicoxanthin => Astaxanthin. Phoenicoxanthin + 2 Reduced ferredoxin + H+ + Oxygen <=> Astaxanthin + 2 Oxidized ferredoxin + H2O (R07572, EC 1.14.15.24). Catalysed by beta-carotene 3-hydroxylase: N7U66_19610.
  all-trans-Neurosporene <=> beta-Zeacarotene (R04801, EC 5.5.1.19). Catalysed by lycopene beta-cyclase: N7U66_19605.
  beta-Zeacarotene <=> 7,8-Dihydro-beta-carotene (R07856, EC 5.5.1.19). Catalysed by lycopene beta-cyclase: N7U66_19605.
  alpha-Cryptoxanthin => Lutein. alpha-Cryptoxanthin + 2 Reduced ferredoxin + H+ + Oxygen <=> Lutein + 2 Oxidized ferredoxin + H2O (R07851, EC 1.14.15.24). Catalysed by beta-carotene 3-hydroxylase: N7U66_19610.
  Echinenone => 3'-Hydroxyechinenone. Echinenone + 2 Reduced ferredoxin + H+ + Oxygen <=> 3'-Hydroxyechinenone + 2 Oxidized ferredoxin + H2O (R07561, EC 1.14.15.24). Catalysed by beta-carotene 3-hydroxylase: N7U66_19610.
  3'-Hydroxyechinenone => Adonixanthin. 3'-Hydroxyechinenone + 2 Reduced ferredoxin + H+ + Oxygen <=> Adonixanthin + 2 Oxidized ferredoxin + H2O (R07569, EC 1.14.15.24). Catalysed by beta-carotene 3-hydroxylase: N7U66_19610.
  Echinenone => 3-Hydroxyechinenone. Echinenone + 2 Reduced ferredoxin + H+ + Oxygen <=> 3-Hydroxyechinenone + 2 Oxidized ferredoxin + H2O (R07562, EC 1.14.15.24). Catalysed by beta-carotene 3-hydroxylase: N7U66_19610.
  3-Hydroxyechinenone => Adonixanthin. 3-Hydroxyechinenone + 2 Reduced ferredoxin + H+ + Oxygen <=> Adonixanthin + 2 Oxidized ferredoxin + H2O (R07570, EC 1.14.15.24). Catalysed by beta-carotene 3-hydroxylase: N7U66_19610.

[Modules complete in this genome]
  Zeaxanthin biosynthesis, lycopene => beta-carotene => zeaxanthin (M01045)
